Carbapenem biosynthesis - Leptospira interrogans serovar Copenhageni
KEGG pathway lic00332
Organism: Leptospira interrogans serovar Copenhageni (Prokaryotes > Bacteria > Spirochaetota > Leptospira)
Derived from the reference map by orthology, which does not show that the pathway is active here.
Class: Metabolism > Biosynthesis of other secondary metabolites

[Reactions]
- L-Glutamate => L-Glutamyl 5-phosphate. ATP + L-Glutamate <=> ADP + L-Glutamyl 5-phosphate (R00239, EC 2.7.2.11). Catalysed by glutamate 5-kinase: proB (LIC_12772).
- L-Glutamyl 5-phosphate => L-Glutamate 5-semialdehyde. L-Glutamate 5-semialdehyde + Orthophosphate + NADP+ <=> L-Glutamyl 5-phosphate + NADPH + H+ (R03313, EC 1.2.1.41). Catalysed by glutamate-5-semialdehyde dehydrogenase: proA (LIC_12771).
